L-ornithine biosynthesis I

Organism: Humulus lupulus
Source: HopCyc enzyme list, placed on PMN pathways by enzyme name (computationally predicted pathway/genome database)

Steps:
1. acetyl-CoA + L-glutamate => N-acetyl-L-glutamate + coenzyme A + H+ (EC 2.3.1.1; N-ACETYLTRANSFER-RXN)
   enzyme: N-acetylglutamate synthase, encoded by 002129F.G19, 001546F.G1, 006080F.G6, 001027F.G1
2. N-acetyl-L-glutamate + ATP => N-acetylglutamyl-phosphate + ADP (EC 2.7.2.8; ACETYLGLUTKIN-RXN)
   enzyme: acetylglutamate kinase, encoded by 000041F.G117
3. H+ + N-acetylglutamyl-phosphate + NADPH => N-acetyl-L-glutamate 5-semialdehyde + NADP+ + phosphate (EC 1.2.1.38; N-ACETYLGLUTPREDUCT-RXN)
   enzyme: N-acetylglutamylphosphate reductase, encoded by 002351F.G8, 002384F.G21
4. L-glutamate + N-acetyl-L-glutamate 5-semialdehyde <=> N-acetyl-L-ornithine + 2-oxoglutarate (EC 2.6.1.11; ACETYLORNTRANSAM-RXN)
   enzyme: N-acetylornithine aminotransferase, encoded by 005455F.G7, 003260F.G6, 009476F.G2
5. N-acetyl-L-ornithine + H2O => L-ornithine + acetate (EC 3.5.1.16; ACETYLORNDEACET-RXN)
   enzyme: acetylornithine deacetylase, encoded by 000336F.G34

Genes (11): 002129F.G19, 001546F.G1, 006080F.G6, 001027F.G1, 000041F.G117, 002351F.G8, 002384F.G21, 005455F.G7, 003260F.G6, 009476F.G2, 000336F.G34

Identifier: GLUTORN-PWY
Pathway class: L-Ornithine Biosynthesis
Part of: L-arginine biosynthesis I (via L-ornithine)
Evidence in the reference record: experimental

Summary (from the reference record of this pathway):
The non-protein amino acid ornithine is an important precursor involved in the biosynthesis of several compounds including arginine and proline, and polyamines. In plants ornithine is believed to be synthesized from glutamate via acetylated intermediates [PMID 16122935]. Two alternative routes have been proposed, the liner pathway (depicted here), and the cyclic pathway (arginine biosynthesis II (acetyl cycle)). In the linear pathway, acetylornithine deacetylase (NAOD) is required for releasing ornithine from acetylornithine in the last step. NAOD activity has not been reported in plants however putative acetylornithine deacetlyase coding genes exist in plants [PMID 16122935].
